A KEGG organism pathway
Organism: Oenococcus alcoholitolerans (Prokaryotes > Bacteria > Bacilli > Oenococcus)
The steps and any description are KEGG's general ones. This genome's genes are matched to them by orthology.
Only part of this genome's gene assignments is listed here.

Reactions
  3,4-Dihydroxyphenylethyleneglycol <=> 3,4-Dihydroxymandelaldehyde. 3,4-Dihydroxyphenylethyleneglycol + NAD+ <=> 3,4-Dihydroxymandelaldehyde + NADH + H+ (R04880, EC 1.1.1.1). Catalysed by acetaldehyde dehydrogenase / alcohol dehydrogenase: adhE (ACKP2L_03315).

This pathway is Tyrosine metabolism - Oenococcus alcoholitolerans.
KEGG pathway oao00350
Class: Metabolism > Amino acid metabolism
